L-cysteine biosynthesis in Vibrio galatheae

Class: Amino-acid biosynthesis. Proteins placed by automatic annotation (unreviewed entries).

Sub-pathway: L-cysteine from L-serine
Step 1 of 2: serine O-acetyltransferase (EC 2.3.1.30). Genes: cysE (TW81_12505, A0A0F4NHQ0)
  L-serine + acetyl-CoA = O-acetyl-L-serine + CoA [RHEA:24560]
Step 2 of 2: cysteine synthase (EC 2.5.1.47). Genes: TW81_00140 (A0A0F4NQW3)
  O-acetyl-L-serine + hydrogen sulfide = L-cysteine + acetate [RHEA:14829]
